Other types of O-glycan biosynthesis - Streptomyces griseus
KEGG pathway sgr00514
Organism: Streptomyces griseus (Prokaryotes > Bacteria > Actinomycetota > Streptomyces)
The steps and any description are KEGG's general ones. This genome's genes are matched to them by orthology.
Class: Metabolism > Glycan biosynthesis and metabolism

O-linked glycosylation is the attachment of monosaccharides to the hydroxyl groups of amino acids, mostly serine and threonine, and is found in eukaryotes, archaea and bacteria. O-glycans exhibit diverse types of modifications where the innermost monosaccharide is N-acetylgalactosamine (map00512), mannose in mammals (map00515), and others (this map) including N-acetylglucosamine, fucose, glucose, galactose, mannose in yeast and arabinose in plants.

Reactions:
  Dolichyl phosphate D-mannose + [Protein]-L-serine <=> Dolichyl phosphate + G13027 (R07620, EC 2.4.1.109). Catalysed by dolichyl-phosphate-mannose-protein mannosyltransferase: SGR_4346.
